Path2Models BMID000000141629: Glyoxylate and dicarboxylate metabolism
Organism: Ralstonia solanacearum PSI07
40 reactions and 91 genes.
The model assigns no subsystems; reactions are grouped by the KEGG pathway of their KEGG reaction, so a group may be only a fragment of its pathway. Arrows are two-way because the pipeline did not curate directions.

reaction | equation | compartment | EC | gene rule | PMID
MNXR30609_i: isocitrate hydro-lyase (cis-aconitate-forming) | H2O + cis-aconitate(3-) ⇌ isocitrate(3-) | intracellular | 4.2.1.3 | RPSI07_1425 or RPSI07_mp0085 or RPSI07_mp0134 | -
MNXR31733_i: isocitrate glyoxylate-lyase (succinate-forming) | isocitrate(3-) ⇌ succinate(2-) + glyoxylate | intracellular | 4.1.3.1 | RPSI07_2008 | -
MNXR3388_i: acetyl-CoA:glyoxylate C-acetyltransferase (thioester-hydrolysing, carboxymethyl-forming) | H2O + acetyl-CoA(4-) + glyoxylate ⇌ H(+) + CoA + (S)-malate | intracellular | 2.3.3.9, 4.1.3.2 | RPSI07_2003 or MetaCyc_GJJ9_2028_MONOMER | -
MNXR3464_i: (S)-malate:NAD+ oxidoreductase | H(+) + NADH(2-) + oxaloacetate ⇌ NAD(+) + (S)-malate | intracellular | 1.1.1.299, 1.1.1.37, 1.1.1.38 | RPSI07_1431 or MetaCyc_GJJ9_1444_MONOMER | -
MNXR9750_i: (S)-Malate:CoA ligase (ADP-forming) | CoA + ATP + (S)-malate ⇌ (S)-malyl-CoA + ADP + phosphate | intracellular | 6.2.1.9 | MetaCyc_GJJ9_2848_MONOMER | -
MNXR7109_i: (3S)-3-carboxy-3-hydroxypropanoyl-CoA glyoxylate-lyase (acetyl-CoA-forming) | acetyl-CoA(4-) + glyoxylate ⇌ (S)-malyl-CoA | intracellular | 4.1.3.24 | MetaCyc_GJJ9_1443_MONOMER | -
MNXR2769_i: D-Glycerate:NAD+ 2-oxidoreductase | H(+) + NADH(2-) + 3-hydroxypyruvate ⇌ D-glycerate + NAD(+) | intracellular | 1.1.1.26, 1.1.1.29, 1.1.1.79, 1.1.1.81 | RPSI07_2881 or RPSI07_3152 or RPSI07_mp1041 or RPSI07_mp1426 | -
MNXR3016_i: D-Glycerate:NADP+ 2-oxidoreductase | H(+) + 3-hydroxypyruvate + NADPH ⇌ D-glycerate + NADP(+) | intracellular | 1.1.1.79, 1.1.1.81, 1.1.1.92 | RPSI07_2881 or RPSI07_3152 or RPSI07_mp1041 or RPSI07_mp1426 or MetaCyc_GJJ9_2927_MONOMER or MetaCyc_GJJ9_4817_MONOMER | -
MNXR5147_i: (R)-Glycerate:NAD+ oxidoreductase | H(+) + NADH(2-) + 2-hydroxy-3-oxopropanoate ⇌ D-glycerate + NAD(+) | intracellular | 1.1.1.-, 1.1.1.60 | RPSI07_0163 | -
MNXR6034_i: (R)-Glycerate:NADP+ oxidoreductase | H(+) + 2-hydroxy-3-oxopropanoate + NADPH ⇌ D-glycerate + NADP(+) | intracellular | 1.1.1.60 | RPSI07_0163 or MetaCyc_GJJ9_161_MONOMER | -
MNXR2756_i: ATP:(R)-glycerate 3-phosphotransferase | H(+) + 3-phospho-D-glycerate + ADP ⇌ D-glycerate + ATP | intracellular | 2.7.1.31 | MetaCyc_GJJ9_4817_MONOMER | -
MNXR2760_i: glycolate:NADP+ oxidoreductase | H(+) + NADPH + glyoxylate ⇌ glycolate + NADP(+) | intracellular | 1.1.1.26, 1.1.1.79 | RPSI07_3152 or RPSI07_mp1041 or RPSI07_0847 or RPSI07_0848 or RPSI07_0849 or MetaCyc_GJJ9_3190_MONOMER | -
MNXR2764_i: Glycolate:oxygen 2-oxidoreductase | hydrogen peroxide + glyoxylate ⇌ glycolate + dioxygen | intracellular | 1.1.3.-, 1.1.3.15 | RPSI07_0847 or RPSI07_0848 or RPSI07_0849 or RPSI07_3152 or RPSI07_mp1041 | -
MNXR4193_i: 2-Phosphoglycolate phosphohydrolase | H2O + 2-phosphonatoglycolate(3-) ⇌ glycolate + phosphate | intracellular | 3.1.3.18 | RPSI07_0624 or RPSI07_2352 or RPSI07_2487 or RPSI07_mp0419 or RPSI07_mp1604 or MetaCyc_GJJ9_626_MONOMER or MetaCyc_GJJ9_2394_MONOMER or MetaCyc_GJJ9_2530_MONOMER or MetaCyc_GJJ9_3828_MONOMER or MetaCyc_GJJ9_4988_MONOMER | -
MNXR2759_i: Glycolate:NAD+ oxidoreductase | H(+) + NADH(2-) + glyoxylate ⇌ glycolate + NAD(+) | intracellular | 1.1.1.26, 1.1.1.29, 1.1.1.79 | RPSI07_0847 or RPSI07_0848 or RPSI07_0849 or RPSI07_3152 or RPSI07_mp1041 or MetaCyc_GJJ9_2402_MONOMER or MetaCyc_GJJ9_3841_MONOMER or MetaCyc_GJJ9_4039_MONOMER | -
MNXR56637_i: glycolate:acceptor 2-oxidoreductase | AH2 + glyoxylate ⇌ glycolate + an oxidized electron acceptor | intracellular | 1.1.99.14 | RPSI07_0847 or RPSI07_0848 or RPSI07_0849 or RPSI07_3152 or RPSI07_mp1041 or MetaCyc_GJJ9_852_MONOMER | -
MNXR2200_i: Formate:NAD+ oxidoreductase | formate + NAD(+) ⇌ NADH(2-) + CO(2) | intracellular | 1.2.1.2 | RPSI07_1095 or RPSI07_1096 or RPSI07_1098 or MetaCyc_GJJ9_4476_MONOMER or MetaCyc_GJJ9_1101_MONOMER or MetaCyc_GJJ9_1102_MONOMER or MetaCyc_GJJ9_4474_MONOMER | -
MNXR2736_i: glyoxylate carboxy-lyase (dimerizing; tartronate-semialdehyde-forming) | H(+) + 2 glyoxylate ⇌ CO(2) + 2-hydroxy-3-oxopropanoate | intracellular | 4.1.1.47 | RPSI07_0165 or MetaCyc_GJJ9_163_MONOMER | -
MNXR3014_i: hydroxypyruvate aldose-ketose-isomerase | 3-hydroxypyruvate ⇌ 2-hydroxy-3-oxopropanoate | intracellular | 5.3.1.22 | RPSI07_0164 or RPSI07_3360 or MetaCyc_GJJ9_162_MONOMER or MetaCyc_GJJ9_3399_MONOMER | -
MNXR2758_i: glycine synthase | glycine + (6S)-5,6,7,8-tetrahydrofolate + NAD(+) ⇌ NADH(2-) + CO(2) + NH4(+) + (6R)-5,10-methylenetetrahydrofolate | intracellular | 1.4.4.2, 1.8.1.4, 2.1.2.10 | RPSI07_0151 or RPSI07_0152 or MetaCyc_GJJ9_147_MONOMER | -
MNXR59452_i: Formate:ferricytochrome-b1 oxidoreductase | H(+) + CO(2) + ferrocytochrome b1 ⇌ formate + ferricytochrome b1 | intracellular | 1.2.2.1 | MetaCyc_GJJ9_4476_MONOMER | -
MNXR2258_i: N-Formyl-L-kynurenine amidohydrolase | H(+) + L-kynurenine zwitterion + formate ⇌ N-formyl-L-kynurenine zwitterion + H2O | intracellular | 3.5.1.9 | RPSI07_2580 | -
MNXR2317_i: 10-Formyltetrahydrofolate amidohydrolase | H2O + 10-formyltetrahydrofolate(2-) ⇌ H(+) + formate + (6S)-5,6,7,8-tetrahydrofolate | intracellular | 3.5.1.10 | RPSI07_1520 or MetaCyc_GJJ9_1534_MONOMER | -
MNXR7341_i: N-Formyl-L-methionine amidohydrolase | H2O + N-formyl-L-methioninate ⇌ formate + L-methionine zwitterion | intracellular | 3.5.1.31 | MetaCyc_GJJ9_3345_MONOMER | -
MNXR31971_i: N-Formyl-L-glutamate amidohydrolase | formate + L-glutamate ⇌ N-formyl-L-glutamate(2-) + H2O | intracellular | 3.5.1.68 | - | -
MNXR2619_i: 5,10-Methylenetetrahydrofolate:glycine hydroxymethyltransferase | (6R)-5,10-methylenetetrahydrofolate + H2O + glycine ⇌ L-serine + (6S)-5,6,7,8-tetrahydrofolate | intracellular | 2.1.2.1 | RPSI07_2609 or RPSI07_0152 or MetaCyc_GJJ9_2655_MONOMER | -
MNXR5465_i: L-Serine:glyoxylate aminotransferase | L-serine + glyoxylate ⇌ glycine + 3-hydroxypyruvate | intracellular | 2.6.1.45 | RPSI07_2609 | -
MNXR7120_i: meso-tartrate:NAD+ oxidoreductase | H(+) + NADH(2-) + 2-hydroxy-3-oxosuccinate(2-) ⇌ (2R,3S)-tartrate + NAD(+) | intracellular | 1.1.1.93, 1.3.1.7 | RPSI07_mp0990 or RPSI07_mp1032 or RPSI07_mp1717 | -
MNXR16467_i: R06180 | H(+) + NADH(2-) + 2-hydroxy-3-oxosuccinate(2-) ⇌ NAD(+) + L-tartrate | intracellular | 1.1.1.93 | RPSI07_mp0990 or RPSI07_mp1032 or RPSI07_mp1717 | -
MNXR32767_i: L-Glutamate:ammonia ligase (ADP-forming) | H(+) + L-glutamine zwitterion + ADP + phosphate ⇌ NH4(+) + ATP + L-glutamate | intracellular | 6.3.1.2 | RPSI07_2107 or RPSI07_mp0835 or RPSI07_mp1178 or MetaCyc_GJJ9_2134_MONOMER or MetaCyc_GJJ9_4238_MONOMER | -
MNXR35431_i: L-glutamate:ferredoxin oxidoreductase (transaminating) | 2 H(+) + 2 reduced ferredoxin + 2-oxoglutarate + L-glutamine zwitterion ⇌ 2 oxidized ferredoxin + 2 L-glutamate | intracellular | 1.4.7.1 | MetaCyc_GJJ9_794_MONOMER or MetaCyc_GJJ9_534_MONOMER | -
MNXR1045_i: hydrogen-peroxide:hydrogen-peroxide oxidoreductase | 2 H2O + dioxygen ⇌ 2 hydrogen peroxide | intracellular | 1.11.1.21, 1.11.1.6 | RPSI07_0823 or RPSI07_mp1685 or MetaCyc_GJJ9_828_MONOMER or MetaCyc_GJJ9_2611_MONOMER or MetaCyc_GJJ9_5069_MONOMER | -
MNXR13127_i: D-Ribulose 1,5-bisphosphate oxygenase | 2 H(+) + 3-phospho-D-glycerate + 2-phosphonatoglycolate(3-) ⇌ D-ribulose 1,5-bisphosphate(4-) + dioxygen | intracellular | 4.1.1.-, 4.1.1.39 | RPSI07_1194 or RPSI07_mp1344 | -
MNXR11014_i: (R)-3-Hydroxybutanoyl-CoA:NADP+ oxidoreductase | H(+) + acetoacetyl-CoA(4-) + NADPH ⇌ (R)-3-hydroxybutanoyl-CoA(4-) + NADP(+) | intracellular | 1.1.1.36 | RPSI07_0940 or RPSI07_1726 | -
MNXR154_i: (3R)-3-Hydroxybutanoyl-CoA hydro-lyase | H2O + crotonoyl-CoA(4-) ⇌ (R)-3-hydroxybutanoyl-CoA(4-) | intracellular | 1.1.1.36, 4.2.1.55 | - | -
MNXR1487_i: 4-hydroxy-2-oxoglutarate glyoxylate-lyase (pyruvate-forming) | pyruvate + glyoxylate ⇌ 4-hydroxy-2-oxoglutarate(2-) | intracellular | 4.1.1.3, 4.1.2.14, 4.1.3.16 | RPSI07_mp1220 | -
MNXR443_i: citrate hydro-lyase (cis-aconitate-forming) | H2O + cis-aconitate(3-) ⇌ citrate | intracellular | 4.2.1.3, 4.2.1.4 | RPSI07_1425 or RPSI07_mp0085 or RPSI07_mp0134 or MetaCyc_GJJ9_1438_MONOMER or MetaCyc_GJJ9_3509_MONOMER or MetaCyc_GJJ9_3556_MONOMER | -
MNXR1298_i: acetyl-CoA:oxaloacetate C-acetyltransferase (thioester-hydrolysing) | H2O + acetyl-CoA(4-) + oxaloacetate ⇌ H(+) + CoA + citrate | intracellular | 2.3.3.1, 2.3.3.3, 4.1.3.7 | RPSI07_1438 or RPSI07_1430 or MetaCyc_GJJ9_1441_MONOMER or MetaCyc_GJJ9_1451_MONOMER | -
MNXR341_i: Acetyl-CoA:acetyl-CoA C-acetyltransferase | CoA + acetoacetyl-CoA(4-) ⇌ 2 acetyl-CoA(4-) | intracellular | 2.3.1.16, 2.3.1.9 | RPSI07_1725 or RPSI07_1730 or RPSI07_1804 or RPSI07_2825 or RPSI07_3138 | -
MNXR3604_i: (R)-Methylmalonyl-CoA CoA-carbonylmutase | succinyl-CoA(5-) ⇌ (R)-methylmalonyl-CoA(5-) | intracellular | 5.4.99.2 | RPSI07_3174 | -

Genes: RPSI07_1425, RPSI07_mp0085, RPSI07_mp0134, MetaCyc_GJJ9_1438_MONOMER, MetaCyc_GJJ9_3509_MONOMER, MetaCyc_GJJ9_3556_MONOMER, RPSI07_1438, RPSI07_1430, MetaCyc_GJJ9_1441_MONOMER, MetaCyc_GJJ9_1451_MONOMER, RPSI07_1431, MetaCyc_GJJ9_1444_MONOMER, RPSI07_1725, RPSI07_1730, RPSI07_1804, RPSI07_2825, RPSI07_3138, RPSI07_2107, RPSI07_mp0835, RPSI07_mp1178, MetaCyc_GJJ9_2134_MONOMER, MetaCyc_GJJ9_4238_MONOMER, RPSI07_2609, RPSI07_0152, MetaCyc_GJJ9_2655_MONOMER, RPSI07_2881, RPSI07_3152, RPSI07_mp1041, RPSI07_mp1426, MetaCyc_GJJ9_2927_MONOMER, MetaCyc_GJJ9_4817_MONOMER, RPSI07_3174, RPSI07_2580, RPSI07_2003, MetaCyc_GJJ9_2028_MONOMER, RPSI07_0164, RPSI07_3360, MetaCyc_GJJ9_162_MONOMER, MetaCyc_GJJ9_3399_MONOMER, RPSI07_mp1220, RPSI07_2008, RPSI07_1520, MetaCyc_GJJ9_1534_MONOMER, RPSI07_0847, RPSI07_0848, RPSI07_0849, MetaCyc_GJJ9_3190_MONOMER, RPSI07_1095, RPSI07_1096, RPSI07_1098, MetaCyc_GJJ9_4476_MONOMER, MetaCyc_GJJ9_1101_MONOMER, MetaCyc_GJJ9_1102_MONOMER, MetaCyc_GJJ9_4474_MONOMER, RPSI07_0163, MetaCyc_GJJ9_161_MONOMER, RPSI07_0165, MetaCyc_GJJ9_163_MONOMER, RPSI07_mp0990, RPSI07_mp1032, RPSI07_mp1717, RPSI07_0624, RPSI07_2352, RPSI07_2487, RPSI07_mp0419, RPSI07_mp1604, MetaCyc_GJJ9_626_MONOMER, MetaCyc_GJJ9_2394_MONOMER, MetaCyc_GJJ9_2530_MONOMER, MetaCyc_GJJ9_3828_MONOMER, MetaCyc_GJJ9_4988_MONOMER, RPSI07_0940, RPSI07_1726, RPSI07_0151, MetaCyc_GJJ9_147_MONOMER, RPSI07_0823, RPSI07_mp1685, MetaCyc_GJJ9_828_MONOMER, MetaCyc_GJJ9_2611_MONOMER, MetaCyc_GJJ9_5069_MONOMER, MetaCyc_GJJ9_2402_MONOMER, MetaCyc_GJJ9_3841_MONOMER, MetaCyc_GJJ9_4039_MONOMER, RPSI07_1194, RPSI07_mp1344, MetaCyc_GJJ9_852_MONOMER, MetaCyc_GJJ9_2848_MONOMER, MetaCyc_GJJ9_1443_MONOMER, MetaCyc_GJJ9_794_MONOMER, MetaCyc_GJJ9_534_MONOMER, MetaCyc_GJJ9_3345_MONOMER